# Protein biosynthesis > organelle machinery > plastidial ribosome > large ribosomal subunit proteome > component psRPL3

Organism: Oryza sativa ssp. japonica
Source: MapMan bin assignment (PLAZA 5.0)

Genes assigned to this bin (1):
- LOC4328236 (large ribosomal subunit protein uL3c)

Identifier: 17.7.2.1.3
Parent bin: Protein biosynthesis > organelle machinery > plastidial ribosome > large ribosomal subunit proteome
